Lipoprotein biosynthesis (diacylglyceryl transfer) in Shimia litoralis

Class: Protein modification. Proteins placed by automatic annotation (unreviewed entries).

Member: phosphatidylglycerol--prolipoprotein diacylglyceryl transferase (EC 2.5.1.145). Genes: lgt (FAP39_16220, A0A4U7MT97)
  L-cysteinyl-[prolipoprotein] + a 1,2-diacyl-sn-glycero-3-phospho-(1'-sn-glycerol) = an S-1,2-diacyl-sn-glyceryl-L-cysteinyl-[prolipoprotein] + sn-glycerol 1-phosphate + H(+) [RHEA:56712]
